Pathway: Aminobenzoate degradation - Halorubrum salinarum
KEGG pathway hsai00627
Organism: Halorubrum salinarum (Prokaryotes > Archaea > Methanobacteriota > Halorubrum)
Genes are placed on KEGG's reference pathway by orthology. The organism may not use every step.
Class: Metabolism > Xenobiotics biodegradation and metabolism

## Reactions
Benzoyl phosphate => Benzoate. Benzoyl phosphate + H2O <=> Benzoate + Orthophosphate (R01421, EC 3.6.1.7). Catalysed by acylphosphatase: HPS36_14640.
Benzamide => Benzoate. Benzamide + H2O <=> Benzoate + Ammonia (R05590, EC 3.5.1.4). Catalysed by amidase: HPS36_09710.
